Pathway: Fatty acid biosynthesis - Actinomyces slackii
KEGG pathway asla00061
Organism: Actinomyces slackii (Prokaryotes > Bacteria > Actinomycetota > Actinomyces)
Projected from a reference pathway through KEGG orthologs, so not all of it need apply to this organism.
Class: Metabolism > Lipid metabolism

[Fatty acid biosynthesis, elongation (module M00083, complete in this genome)]
1) Acetyl-[acyl-carrier protein] + Malonyl-[acyl-carrier protein] => Acetoacetyl-[acp]. Acetyl-[acyl-carrier protein] + Malonyl-[acyl-carrier protein] <=> Acetoacetyl-[acp] + CO2 + Acyl-carrier protein (R04355, EC 2.3.1.179, 2.3.1.-). Catalysed by 3-oxoacyl-[acyl-carrier-protein] synthase II: fabF_2 (NCTC11923_02457); fatty acid synthase, bacteria type: fabF_1 (NCTC11923_01936).
2) Acetoacetyl-[acp] <=> (3R)-3-Hydroxybutanoyl-[acyl-carrier protein]. (3R)-3-Hydroxybutanoyl-[acyl-carrier protein] + NADP+ <=> Acetoacetyl-[acp] + NADPH + H+ (R04533, EC 1.1.1.100, 2.3.1.-). Catalysed by 3-oxoacyl-[acyl-carrier protein] reductase: pldh-t (NCTC11923_00723), fabG_1 (NCTC11923_01676), fabG_2 (NCTC11923_02454); fatty acid synthase, bacteria type: fabF_1.
3) (3R)-3-Hydroxybutanoyl-[acyl-carrier protein] <=> But-2-enoyl-[acyl-carrier protein]. (3R)-3-Hydroxybutanoyl-[acyl-carrier protein] <=> But-2-enoyl-[acyl-carrier protein] + H2O (R04428, EC 2.3.1.-). Catalysed by fatty acid synthase, bacteria type: fabF_1.
4) But-2-enoyl-[acyl-carrier protein] <=> Butyryl-[acp]. Butyryl-[acp] + NAD+ <=> But-2-enoyl-[acyl-carrier protein] + NADH + H+ (R04429, EC 2.3.1.-). Catalysed by fatty acid synthase, bacteria type: fabF_1.
5) Butyryl-[acp] + Malonyl-[acyl-carrier protein] => 3-Oxohexanoyl-[acp]. Butyryl-[acp] + Malonyl-[acyl-carrier protein] <=> 3-Oxohexanoyl-[acp] + CO2 + Acyl-carrier protein (R04952, EC 2.3.1.179, 2.3.1.-). Catalysed by 3-oxoacyl-[acyl-carrier-protein] synthase II: fabF_2; fatty acid synthase, bacteria type: fabF_1.
6) 3-Oxohexanoyl-[acp] <=> (3R)-3-Hydroxyhexanoyl-[acyl-carrier protein]. (3R)-3-Hydroxyhexanoyl-[acyl-carrier protein] + NADP+ <=> 3-Oxohexanoyl-[acp] + NADPH + H+ (R04953, EC 1.1.1.100, 2.3.1.-). Catalysed by 3-oxoacyl-[acyl-carrier protein] reductase: pldh-t, fabG_1, fabG_2; fatty acid synthase, bacteria type: fabF_1.
7) (3R)-3-Hydroxyhexanoyl-[acyl-carrier protein] <=> trans-Hex-2-enoyl-[acp]. (3R)-3-Hydroxyhexanoyl-[acyl-carrier protein] <=> trans-Hex-2-enoyl-[acp] + H2O (R04954, EC 2.3.1.-). Catalysed by fatty acid synthase, bacteria type: fabF_1.
8) trans-Hex-2-enoyl-[acp] <=> Hexanoyl-[acp]. Hexanoyl-[acp] + NAD+ <=> trans-Hex-2-enoyl-[acp] + NADH + H+ (R04955, EC 2.3.1.-). Catalysed by fatty acid synthase, bacteria type: fabF_1.
9) Hexanoyl-[acp] + Malonyl-[acyl-carrier protein] => 3-Oxooctanoyl-[acp]. Hexanoyl-[acp] + Malonyl-[acyl-carrier protein] <=> 3-Oxooctanoyl-[acp] + CO2 + Acyl-carrier protein (R04957, EC 2.3.1.179, 2.3.1.-). Catalysed by 3-oxoacyl-[acyl-carrier-protein] synthase II: fabF_2; fatty acid synthase, bacteria type: fabF_1.
10) 3-Oxooctanoyl-[acp] <=> (3R)-3-Hydroxyoctanoyl-[acyl-carrier protein]. (3R)-3-Hydroxyoctanoyl-[acyl-carrier protein] + NADP+ <=> 3-Oxooctanoyl-[acp] + NADPH + H+ (R04536, EC 1.1.1.100, 2.3.1.-). Catalysed by 3-oxoacyl-[acyl-carrier protein] reductase: pldh-t, fabG_1, fabG_2; fatty acid synthase, bacteria type: fabF_1.
11) (3R)-3-Hydroxyoctanoyl-[acyl-carrier protein] <=> trans-Oct-2-enoyl-[acp]. (3R)-3-Hydroxyoctanoyl-[acyl-carrier protein] <=> trans-Oct-2-enoyl-[acp] + H2O (R04537, EC 2.3.1.-). Catalysed by fatty acid synthase, bacteria type: fabF_1.
12) trans-Oct-2-enoyl-[acp] <=> Octanoyl-[acp]. Octanoyl-[acp] + NAD+ <=> trans-Oct-2-enoyl-[acp] + NADH + H+ (R04958, EC 2.3.1.-). Catalysed by fatty acid synthase, bacteria type: fabF_1.
13) Octanoyl-[acp] + Malonyl-[acyl-carrier protein] => 3-Oxodecanoyl-[acp]. Octanoyl-[acp] + Malonyl-[acyl-carrier protein] <=> 3-Oxodecanoyl-[acp] + CO2 + Acyl-carrier protein (R04960, EC 2.3.1.179, 2.3.1.-). Catalysed by 3-oxoacyl-[acyl-carrier-protein] synthase II: fabF_2; fatty acid synthase, bacteria type: fabF_1.
14) 3-Oxodecanoyl-[acp] <=> (3R)-3-Hydroxydecanoyl-[acyl-carrier protein]. (3R)-3-Hydroxydecanoyl-[acyl-carrier protein] + NADP+ <=> 3-Oxodecanoyl-[acp] + NADPH (R04534, EC 1.1.1.100, 2.3.1.-). Catalysed by 3-oxoacyl-[acyl-carrier protein] reductase: pldh-t, fabG_1, fabG_2; fatty acid synthase, bacteria type: fabF_1.
15) (3R)-3-Hydroxydecanoyl-[acyl-carrier protein] <=> trans-Dec-2-enoyl-[acp]. (3R)-3-Hydroxydecanoyl-[acyl-carrier protein] <=> trans-Dec-2-enoyl-[acp] + H2O (R04535, EC 2.3.1.-). Catalysed by fatty acid synthase, bacteria type: fabF_1.
16) trans-Dec-2-enoyl-[acp] <=> Decanoyl-[acp]. Decanoyl-[acp] + NAD+ <=> trans-Dec-2-enoyl-[acp] + NADH + H+ (R04961, EC 2.3.1.-). Catalysed by fatty acid synthase, bacteria type: fabF_1.
17) Decanoyl-[acp] + Malonyl-[acyl-carrier protein] => 3-Oxododecanoyl-[acp]. Decanoyl-[acp] + Malonyl-[acyl-carrier protein] <=> 3-Oxododecanoyl-[acp] + CO2 + Acyl-carrier protein (R04963, EC 2.3.1.179, 2.3.1.-). Catalysed by 3-oxoacyl-[acyl-carrier-protein] synthase II: fabF_2; fatty acid synthase, bacteria type: fabF_1.
18) 3-Oxododecanoyl-[acp] <=> (3R)-3-Hydroxydodecanoyl-[acyl-carrier protein]. (3R)-3-Hydroxydodecanoyl-[acyl-carrier protein] + NADP+ <=> 3-Oxododecanoyl-[acp] + NADPH + H+ (R04964, EC 1.1.1.100, 2.3.1.-). Catalysed by 3-oxoacyl-[acyl-carrier protein] reductase: pldh-t, fabG_1, fabG_2; fatty acid synthase, bacteria type: fabF_1.
19) (3R)-3-Hydroxydodecanoyl-[acyl-carrier protein] <=> trans-Dodec-2-enoyl-[acp]. (3R)-3-Hydroxydodecanoyl-[acyl-carrier protein] <=> trans-Dodec-2-enoyl-[acp] + H2O (R04965, EC 2.3.1.-). Catalysed by fatty acid synthase, bacteria type: fabF_1.
20) trans-Dodec-2-enoyl-[acp] <=> Dodecanoyl-[acyl-carrier protein]. Dodecanoyl-[acyl-carrier protein] + NAD+ <=> trans-Dodec-2-enoyl-[acp] + NADH + H+ (R04724, EC 2.3.1.-). Catalysed by fatty acid synthase, bacteria type: fabF_1.
21) Dodecanoyl-[acyl-carrier protein] + Malonyl-[acyl-carrier protein] => 3-Oxotetradecanoyl-[acp]. Dodecanoyl-[acyl-carrier protein] + Malonyl-[acyl-carrier protein] <=> 3-Oxotetradecanoyl-[acp] + CO2 + Acyl-carrier protein (R04726, EC 2.3.1.179, 2.3.1.-). Catalysed by 3-oxoacyl-[acyl-carrier-protein] synthase II: fabF_2; fatty acid synthase, bacteria type: fabF_1.
22) 3-Oxotetradecanoyl-[acp] <=> (3R)-3-Hydroxytetradecanoyl-[acyl-carrier protein]. (3R)-3-Hydroxytetradecanoyl-[acyl-carrier protein] + NADP+ <=> 3-Oxotetradecanoyl-[acp] + NADPH + H+ (R04566, EC 1.1.1.100, 2.3.1.-). Catalysed by 3-oxoacyl-[acyl-carrier protein] reductase: pldh-t, fabG_1, fabG_2; fatty acid synthase, bacteria type: fabF_1.
23) (3R)-3-Hydroxytetradecanoyl-[acyl-carrier protein] <=> trans-Tetradec-2-enoyl-[acp]. (3R)-3-Hydroxytetradecanoyl-[acyl-carrier protein] <=> trans-Tetradec-2-enoyl-[acp] + H2O (R04568, EC 2.3.1.-). Catalysed by fatty acid synthase, bacteria type: fabF_1.
24) trans-Tetradec-2-enoyl-[acp] <=> Tetradecanoyl-[acp]. Tetradecanoyl-[acp] + NAD+ <=> trans-Tetradec-2-enoyl-[acp] + NADH + H+ (R04966, EC 2.3.1.-). Catalysed by fatty acid synthase, bacteria type: fabF_1.
25) Tetradecanoyl-[acp] + Malonyl-[acyl-carrier protein] => 3-Oxohexadecanoyl-[acp]. Tetradecanoyl-[acp] + Malonyl-[acyl-carrier protein] <=> 3-Oxohexadecanoyl-[acp] + CO2 + Acyl-carrier protein (R04968, EC 2.3.1.179, 2.3.1.-). Catalysed by 3-oxoacyl-[acyl-carrier-protein] synthase II: fabF_2; fatty acid synthase, bacteria type: fabF_1.
26) 3-Oxohexadecanoyl-[acp] <=> (3R)-3-Hydroxypalmitoyl-[acyl-carrier protein]. (3R)-3-Hydroxypalmitoyl-[acyl-carrier protein] + NADP+ <=> 3-Oxohexadecanoyl-[acp] + NADPH + H+ (R04543, EC 1.1.1.100, 2.3.1.-). Catalysed by 3-oxoacyl-[acyl-carrier protein] reductase: pldh-t, fabG_1, fabG_2; fatty acid synthase, bacteria type: fabF_1.
27) (3R)-3-Hydroxypalmitoyl-[acyl-carrier protein] <=> trans-Hexadec-2-enoyl-[acp]. (3R)-3-Hydroxypalmitoyl-[acyl-carrier protein] <=> trans-Hexadec-2-enoyl-[acp] + H2O (R04544, EC 2.3.1.-). Catalysed by fatty acid synthase, bacteria type: fabF_1.
28) trans-Hexadec-2-enoyl-[acp] <=> Hexadecanoyl-[acp]. Hexadecanoyl-[acp] + NAD+ <=> trans-Hexadec-2-enoyl-[acp] + NADH + H+ (R04969, EC 2.3.1.-). Catalysed by fatty acid synthase, bacteria type: fabF_1.

[Fatty acid biosynthesis, initiation (module M00082, partly present)]
1) Acetyl-CoA <=> Malonyl-CoA. ATP + Acetyl-CoA + HCO3- <=> ADP + Orthophosphate + Malonyl-CoA (R00742, EC 6.4.1.2). Catalysed by acetyl-CoA/propionyl-CoA/long-chain acyl-CoA carboxylase, biotin carboxylase, biotin carboxyl carrier protein: accC (NCTC11923_01938).
2) Malonyl-CoA => Malonyl-[acyl-carrier protein]. Malonyl-CoA + Acyl-carrier protein <=> CoA + Malonyl-[acyl-carrier protein] (R01626, EC 2.3.1.-). Catalysed by fatty acid synthase, bacteria type: fabF_1.
3) From the substrate of step 1: Acetyl-CoA => Acetyl-[acyl-carrier protein]. Acetyl-CoA + Acyl-carrier protein <=> CoA + Acetyl-[acyl-carrier protein] (R01624, EC 2.3.1.-). Catalysed by fatty acid synthase, bacteria type: fabF_1.
4) Acetyl-[acyl-carrier protein] + Malonyl-[acyl-carrier protein] => Acetoacetyl-[acp]. Reaction R04355 (fabF_2, fabF_1), as in step 1 of module M00083.

[Further reactions]
  Hexadecanoic acid => Palmitoyl-CoA. ATP + Hexadecanoic acid + CoA <=> AMP + Palmitoyl-CoA + Diphosphate (R01280, EC 6.2.1.3). Catalysed by long-chain-fatty-acid---CoA ligase: fadD_1 (NCTC11923_02219), fadD_2 (NCTC11923_02220), NCTC11923_02345, NCTC11923_02346.
  Acyl-[acyl-carrier protein] + Malonyl-[acyl-carrier protein] => 3-Oxoacyl-[acyl-carrier protein]. Acyl-[acyl-carrier protein] + Malonyl-[acyl-carrier protein] <=> 3-Oxoacyl-[acyl-carrier protein] + CO2 + Acyl-carrier protein (R02768, EC 2.3.1.179). Catalysed by 3-oxoacyl-[acyl-carrier-protein] synthase II: fabF_2.
  3-Oxoacyl-[acyl-carrier protein] <=> (3R)-3-Hydroxyacyl-[acyl-carrier protein]. (3R)-3-Hydroxyacyl-[acyl-carrier protein] + NADP+ <=> 3-Oxoacyl-[acyl-carrier protein] + NADPH + H+ (R02767, EC 1.1.1.100). Catalysed by 3-oxoacyl-[acyl-carrier protein] reductase: pldh-t, fabG_1, fabG_2.
  Hexadecanoyl-[acp] + Malonyl-[acyl-carrier protein] => 3-Oxostearoyl-[acp]. Hexadecanoyl-[acp] + Malonyl-[acyl-carrier protein] <=> 3-Oxostearoyl-[acp] + Acyl-carrier protein + CO2 (R07762, EC 2.3.1.179, 2.3.1.-). Catalysed by 3-oxoacyl-[acyl-carrier-protein] synthase II: fabF_2; fatty acid synthase, bacteria type: fabF_1.
  3-Oxostearoyl-[acp] <=> (3R)-3-Hydroxyoctadecanoyl-[acyl-carrier protein]. 3-Oxostearoyl-[acp] + NADPH + H+ <=> (3R)-3-Hydroxyoctadecanoyl-[acyl-carrier protein] + NADP+ (R07763, EC 1.1.1.100, 2.3.1.-). Catalysed by 3-oxoacyl-[acyl-carrier protein] reductase: pldh-t, fabG_1, fabG_2; fatty acid synthase, bacteria type: fabF_1.
  (3R)-3-Hydroxyoctadecanoyl-[acyl-carrier protein] <=> (2E)-Octadecenoyl-[acp]. (3R)-3-Hydroxyoctadecanoyl-[acyl-carrier protein] <=> (2E)-Octadecenoyl-[acp] + H2O (R07764, EC 2.3.1.-). Catalysed by fatty acid synthase, bacteria type: fabF_1.
  (2E)-Octadecenoyl-[acp] <=> Octadecanoyl-[acyl-carrier protein]. (2E)-Octadecenoyl-[acp] + NADH + H+ <=> Octadecanoyl-[acyl-carrier protein] + NAD+ (R07765, EC 2.3.1.-). Catalysed by fatty acid synthase, bacteria type: fabF_1.
  Hexadecanoyl-[acp] => Palmitoyl-CoA. Hexadecanoyl-[acp] + CoA <=> Palmitoyl-CoA + Acyl-carrier protein (R10700, EC 2.3.1.-). Catalysed by fatty acid synthase, bacteria type: fabF_1.
  Long-chain fatty acid => Long-chain acyl-CoA. ATP + Long-chain fatty acid + CoA <=> AMP + Diphosphate + Long-chain acyl-CoA (R00390, EC 6.2.1.3). Catalysed by long-chain-fatty-acid---CoA ligase: fadD_1, fadD_2, NCTC11923_02345, NCTC11923_02346.
  Malonyl-CoA + Acetyl-CoA => Long-chain acyl-CoA. Acetyl-CoA + n Malonyl-CoA + n NADPH + n NADH + 2n H+ <=> Long-chain acyl-CoA + n CoA + n CO2 + n NADP+ + n NAD+ + n H2O (R12328, EC 2.3.1.-). Catalysed by fatty acid synthase, bacteria type: fabF_1.

[Modules complete in this genome]
  beta-Oxidation, acyl-CoA synthesis (M00086)
  Fatty acid biosynthesis, elongation (M00083)
